Clusters of the STRING functional association network
Organism: Listeria monocytogenes EGD-e

YdhG-like domain, and DNA restriction-modification system: lmo0900, lmo1242, lmo1717, lmo1781, lmo2438
Protein of unknown function DUF1310, and Alpha/Beta hydrolase fold: lmo2803, lmo2804, lmo2805, lmo2806, lmo2807, lmo2808
Catalytic activity, acting on DNA, and DNA repair: dnaA, dnaN, lmo0003, lmo0004, RecF, gyrB, gyrA, ssb, lmo0157, lmo0162, mfd, lmo0233, lmo0418, lmo0846, uvrC, topA, parE, parC, lmo1302, polC, recN, recA, mutS, mutL, lmo1460, lmo1481, lmo1525, lmo1528, lmo1530, lmo1531, ruvB, ruvA, lmo1535, polA, dnaE, lmo1645, lmo1646, lmo1670, lmo1693, lmo1880, lmo1881, recS, lmo1975, lmo2050, lmo2222, uvrA, uvrB, lmo2523, dnaX, topB, lmo2757, gidB, gidA, lmo2811, rnpA
Catalytic activity, acting on DNA, and Single-stranded DNA binding: dnaA, dnaN, lmo0003, lmo0004, RecF, gyrB, gyrA, ssb, lmo0157, lmo0162, mfd, lmo0233, lmo0418, lmo0846, uvrC, topA, parE, parC, lmo1302, polC, recN, recA, mutS, mutL, lmo1460, lmo1481, lmo1525, polA, dnaE, lmo1645, lmo1646, lmo1670, lmo1693, lmo1880, lmo1881, recS, lmo1975, lmo2050, lmo2222, uvrA, uvrB, lmo2523, dnaX, topB, lmo2757, gidB, gidA, lmo2811, rnpA
Catalytic activity, acting on DNA, and Nucleotide excision repair: ssb, lmo0157, lmo0162, mfd, lmo0233, lmo0418, lmo0846, uvrC, topA, lmo1302, polC, recN, recA, mutS, mutL, lmo1460, lmo1481, lmo1525, polA, dnaE, lmo1645, lmo1646, lmo1693, lmo1880, lmo1881, recS, lmo1975, lmo2050, lmo2222, uvrA, uvrB, lmo2523, dnaX, topB, lmo2757
DNA replication, and DNA conformation change: ssb, lmo0157, lmo0162, topA, polC, mutS, mutL, lmo1481, lmo1525, polA, dnaE, lmo1645, lmo1646, lmo1880, lmo1881, recS, lmo2222, lmo2523, dnaX, topB, lmo2757
Mixed, incl. RecQ zinc-binding, and DNA topoisomerase, type IA: lmo0157, topA, lmo1525, polA, lmo1645, lmo1646, recS, lmo2222, topB, lmo2757
RecQ zinc-binding, and DNA topoisomerase, type IA: topA, lmo1525, recS, topB, lmo2757
Mre11 nuclease, N-terminal metallophosphatase domain, and 5-3 exonuclease: lmo0157, polA, lmo1645, lmo1646, lmo2222
DNA polymerase activity: lmo0162, polC, lmo1481, dnaE, dnaX
SOS response, and Recombinational repair: mfd, lmo0233, lmo0418, lmo0846, uvrC, lmo1302, recN, recA, lmo1460, lmo1693, lmo1975, lmo2050, uvrA, uvrB
SOS response: lmo0418, lmo1302, recN, recA, lmo1975
DNA excision: mfd, lmo0846, uvrC, lmo2050, uvrA, uvrB
Mixed, incl. DNA topoisomerase, type IIA-like domain superfamily, and tRNA wobble uridine modification: dnaA, dnaN, lmo0003, lmo0004, RecF, gyrB, gyrA, parE, parC, lmo1670, gidB, gidA, lmo2811, rnpA
Mixed, incl. DNA topoisomerase, type IIA-like domain superfamily, and Trp repressor/replication initiator: dnaA, dnaN, lmo0004, RecF, gyrB, gyrA
tRNA wobble uridine modification, and RNA 5-end processing: lmo1670, gidB, gidA, lmo2811, rnpA
Queuosine biosynthesis, and Four-way junction helicase activity: lmo1530, lmo1531, ruvB, ruvA, lmo1535
Base-excision repair, AP site formation, and DNA-(apurinic or apyrimidinic site) endonuclease activity: lmo0390, lmo1227, lmo1449, lmo1782, nth
Ribosomal protein: rpsF, rpsR, rplI, ctc, lmo0244, rplL, rpmF, tig, rpsO, rpmG, rpsU, rpsT, rpmA, rplU, rpsD, tsf, rpsB, rpmI, rplS, rpsP, rpmB, rpmF-2, rpmE, rpsI, rplM, rplQ, rpsK, rpmJ, rplO, rplR, rpsH, rpsN, rplN, rpsQ, rpmC, rpsC, rplV, rplD, tufA, fus, rpsG, lmo2809, rpmH
Mismatch repair, and Septin ring assembly: rnhC, lmo1229, lmo1230, lmo1231, lmo1232
Mixed, incl. glycyl-tRNA aminoacylation, and Ribosome biogenesis: lmo1452, lmo1453, rpoD, dnaG, lmo1456, lmo1457, glyS, glyQ, lmo1461, lmo1462, lmo1464, lmo1465, lmo1466, lmo1467, lmo1468, lmo1470, lmo1471
Mixed, incl. RNA polymerase sigma-70, and tRNA (adenine) methyltransferase activity: lmo1452, lmo1453, rpoD, dnaG, lmo1456
Mixed, incl. HDIG domain, and K Homology domain, type 2: lmo1462, lmo1464, lmo1465, lmo1466, lmo1467
Ribosomal protein: rpsF, rpsR, rplI, ctc, rplL, rpsO, rpmG, rpsT, rpmA, rplU, rpsD, rpmI, rplS, rpsP, rpmB, rpmF-2, rpmE, rpsI, rplM, rplQ, rpsK, rpmJ, rplO, rplR, rpsH, rpsN, rplN, rpsQ, rpmC, rpsC, rplV, rplD, tufA, fus, rpsG, rpmH
Mixed, incl. Peptidase S26, and Peptidase complex: lmo1269, lmo1270, lmo1271, lmo1272, rnhB, gid, codV, clpQ, clpY, codY, lmo1281, lmo1282, lmo1283
Peptidase complex, and Transposition: gid, codV, clpQ, clpY, codY
Ribosomal protein: rpsF, rpsR, rplL, rpsO, rpmG, rpmA, rplU, rpsD, rpmI, rplS, rpsP, rpmB, rpmE, rpsI, rplM, rplQ, rpsK, rpmJ, rplO, rplR, rpsH, rpsN, rplN, rpsQ, rpmC, rpsC, rplV, rplD, tufA, fus, rpsG
Peptidase S26, and Ribonuclease HII: lmo1269, lmo1270, lmo1271, lmo1272, rnhB
Ribosomal protein: rpsF, rpsR, rpsO, rpmG, rpmA, rplU, rpsD, rpmI, rplS, rpsP, rpmB, rpmE, rpsI, rplM, rplQ, rpsK, rpmJ, rplO, rplR, rpsH, rpsN, rplN, rpsQ, rpmC, rplV
Valine, leucine and isoleucine biosynthesis, and Pyruvate metabolism: ldh, lmo0282, lmo0286, lmo0355, lmo0722, lmo0773, lmo0792, nifJ, lmo0913, lmo1005, pycA, lmo1160, AckA2, pduQ, lmo1179, lmo1381, pflB, pflC, lmo1534, citC, citZ, ackA, lmo1634, citB, lmo1667, birA, lmo1915, pflA, ilvD, ilvB, ilvN, ilvC, leuA, leuB, leuC, leuD, ilvA, lmo1992, alsS, pta, citG, lmo2720
Valine, leucine and isoleucine biosynthesis, and Citrate cycle (TCA cycle): ldh, lmo0282, lmo0286, lmo0355, lmo0722, lmo0792, nifJ, lmo0913, pycA, lmo1534, citC, citZ, citB, lmo1667, birA, lmo1915, ilvD, ilvB, ilvN, ilvC, leuA, leuB, leuC, leuD, ilvA, lmo1992, alsS, citG
Valine, leucine and isoleucine biosynthesis, and L-lactate dehydrogenase: ldh, lmo0722, lmo1534, lmo1667, lmo1915, ilvD, ilvB, ilvN, ilvC, leuA, leuB, leuC, leuD, ilvA
Valine biosynthetic process: ilvD, ilvB, ilvN, ilvC, leuA
Ribosomal protein: rpsF, rpsD, rplQ, rpsK, rpmJ, rplO, rplR, rpsH, rpsN, rplN, rpsQ, rpmC
Mixed, incl. Small ribosomal subunit rRNA binding, and Ribosomal protein S14: rpsF, rpsD, rpsK, rpsN, rplN, rpsQ, rpmC
L-lactate dehydrogenase, and Malate metabolic process: ldh, lmo0722, lmo1534, lmo1667, lmo1915
Citrate cycle (TCA cycle), and Carbon-nitrogen hydrolase: lmo0282, lmo0286, lmo0355, lmo0792, nifJ, lmo0913, pycA, citC, citZ, citB, birA, citG
Tricarboxylic acid cycle, and 4Fe-4S double cluster binding domain: lmo0355, nifJ, lmo0913, citC, citZ, citB, citG
Carbon-nitrogen hydrolase, and Biotin: lmo0282, lmo0286, lmo0792, pycA, birA
Mixed, incl. C-acyltransferase activity, and Taurine and hypotaurine metabolism: lmo0773, lmo1005, lmo1160, AckA2, pduQ, lmo1179, lmo1381, pflB, pflC, ackA, lmo1634, pflA, pta, lmo2720
